Path2Models BMID000000141336: Taurine and hypotaurine metabolism
Organism: Ricinus communis
6 reactions and 16 genes.
The model assigns no subsystems; reactions are grouped by the KEGG pathway of their KEGG reaction, so a group may be only a fragment of its pathway. Arrows are two-way because the pipeline did not curate directions.

- H2O + NAD(+) + L-glutamate <=> H(+) + NADH(2-) + NH4(+) + 2-oxoglutarate in the intracellular. L-glutamate:NAD+ oxidoreductase (deaminating) (EC 1.4.1.2, 1.4.1.3, 1.4.1.4), encoded by LOC8283231 [RCOM_0703140] or LOC8276507 [RCOM_1121650] or LOC8289684 [RCOM_1502760] or LOC8281566 [RCOM_1485390] or LOC8274213 [RCOM_0922300] or LOC8274353 [RCOM_1579610].
- H2O + L-alanine zwitterion + NAD(+) <=> H(+) + NADH(2-) + NH4(+) + pyruvate in the intracellular. L-Alanine:NAD+ oxidoreductase (deaminating) (EC 1.4.1.1), encoded by LOC8273496 [RCOM_0024660] or LOC8286122 [RCOM_0063050] or LOC8286278 [RCOM_0193980] or LOC8269354 [RCOM_1230590].
- H(+) + L-cysteate(1-) <=> CO(2) + taurine in the intracellular. 3-Sulfo-L-alanine carboxy-lyase (taurine-forming) (EC 4.1.1.-, 4.1.1.15, 4.1.1.29), encoded by LOC8258740 [RCOM_0112460] or LOC8258742 [RCOM_0112580] or LOC8289124 [RCOM_0582120].
- H(+) + 3-sulfino-L-alanine <=> CO(2) + hypotaurine zwitterion in the intracellular. 3-Sulfino-L-alanine carboxy-lyase (EC 4.1.1.15, 4.1.1.29), encoded by LOC8258740 [RCOM_0112460] or LOC8258742 [RCOM_0112580] or LOC8289124 [RCOM_0582120].
- H(+) + hypotaurine zwitterion <=> cysteaminium + dioxygen in the intracellular. Cysteamine:oxygen oxidoreductase (EC 1.13.11.19), encoded by LOC8276034 [RCOM_0855090] or LOC8264566 [RCOM_1618830].
- taurine + (5-L-Glutamyl)-peptide <=> a peptide + 5-Glutamyl-taurine in the intracellular. (5-L-glutamyl)-peptide:taurine 5-glutamyltransferase (EC 2.3.2.2), encoded by LOC8265116 [RCOM_1048800].